Methionine Metabolism in Oceanospirillum beijerinckii DSM 7166
Subsystem of EMBL GEMs Oceanospirillum beijerinckii DSM 7166, a genome-scale metabolic model of Oceanospirillum beijerinckii DSM 7166. It holds 18 reactions and 18 genes.
The model file names no subsystems; reactions are grouped by the subsystem or pathway that their identifiers have in BiGG, VMH, KEGG or MetaCyc, so a group may be only a fragment of its pathway.

1. Homoserine O trans acetylase, EC 2.3.1.31
   Acetyl-CoA + L-Homoserine <=> CoA + O Acetyl L homoserine  (cytosol)
   Genes: WP_028299955.1 and WP_036565507.1

2. O acetylhomoserine  thiol  lyase, EC 2.5.1.49
   Hydrogen sulfide + O Acetyl L homoserine => Acetate + H+ + L-Homocysteine  (cytosol)
   Genes: WP_028302508.1

3. Adenosylhomocysteinase, EC 3.3.1.1
   S-Adenosyl-L-homocysteine + H2O <=> Adenosine + L-Homocysteine  (cytosol)
   Genes: WP_028300565.1

4. Homocysteine S-methyltransferase, EC 2.1.1.10
   S-Adenosyl-L-methionine + L-Homocysteine => S-Adenosyl-L-homocysteine + H+ + L-Methionine  (cytosol)
   Genes: WP_036567213.1

5. Methionine adenosyltransferase, EC 2.5.1.6
   ATP + H2O + L-Methionine => S-Adenosyl-L-methionine + Phosphate + Diphosphate  (cytosol)
   Genes: WP_028300564.1

6. Methionine g lyase, EC 4.4.1.11
   H2O + L-Methionine => 2-Oxobutanoate + Ammonium + Methanethiol  (cytosol)
   Genes: WP_028301346.1 or WP_051227471.1

7. Methionine oxidation (spontaneous)
   Hydrogen peroxide + L-Methionine => H2O + L-Methionine Sulfoxide  (cytosol)
   Genes: none (spontaneous)

8. L-methionine-S-oxide reductase, EC 1.8.4.14
   L-Methionine Sulfoxide + Reduced thioredoxin => H2O + L-Methionine + Oxidized thioredoxin  (cytosol)
   Genes: WP_028300653.1 or (WP_028298998.1 and WP_028302324.1) or (WP_028299669.1 and WP_028302324.1)

9. Methionine oxidation 2 (spontaneous)
   Hydrogen peroxide + L-Methionine => H2O + L-methionine-R-sulfoxide  (cytosol)
   Genes: none (spontaneous)

10. L-methionine-R-sulfoxide reductase, EC 1.8.4.14
   L-methionine-R-sulfoxide + Reduced thioredoxin => H2O + L-Methionine + Oxidized thioredoxin  (cytosol)
   Genes: WP_028299347.1 or WP_028300653.1 or (WP_028298998.1 and WP_051227794.1) or (WP_028299669.1 and WP_051227794.1)

11. Methionine synthase, EC 2.1.1.13
   5-Methyltetrahydrofolate + L-Homocysteine => H+ + L-Methionine + 5,6,7,8-Tetrahydrofolate  (cytosol)
   Genes: WP_028300417.1

12. METS, EC 2.1.1.13
   5-Methyltetrahydrofolate + L-Homocysteine => L-Methionine + 5,6,7,8-Tetrahydrofolate  (cytosol)
   Genes: WP_028300417.1

13. Homoserine O-succinyltransferase, EC 2.3.1.46
   L-Homoserine + Succinyl-CoA => CoA + O-Succinyl-L-homoserine  (cytosol)

14. O-succinylhomoserine lyase (L-cysteine), EC 2.5.1.48
   L-Cysteine + O-Succinyl-L-homoserine => L-Cystathionine + H+ + Succinate  (cytosol)
   Genes: WP_036567172.1 or (WP_028299331.1 and WP_051227471.1)

15. Cystathionine g lyase, EC 4.4.1.1
   L-Cystathionine + H2O => 2-Oxobutanoate + L-Cysteine + Ammonium  (cytosol)
   Genes: WP_036567172.1

16. Cystathionine b-lyase, EC 4.4.1.8
   L-Cystathionine + H2O => L-Homocysteine + Ammonium + Pyruvate  (cytosol)
   Genes: WP_028299376.1 or WP_051227471.1

17. O-succinylhomoserine lyase (H2S), EC 2.5.1.48
   Hydrogen sulfide + O-Succinyl-L-homoserine => H+ + L-Homocysteine + Succinate  (cytosol)
   Genes: WP_036567172.1

18. O succinylhomoserine lyase  elimination   reversible, EC 4.2.99.9
   H2O + O-Succinyl-L-homoserine => 2-Oxobutanoate + H+ + Ammonium + Succinate  (cytosol)
   Genes: WP_036567172.1 or (WP_028299331.1 and WP_051227471.1)

Genes: WP_028300565.1, WP_028302508.1, WP_036567172.1, WP_028299376.1, WP_051227471.1, WP_036567213.1, WP_028299955.1, WP_036565507.1, WP_028300564.1, WP_028301346.1, WP_028300417.1, WP_028300653.1, WP_028298998.1, WP_028302324.1, WP_028299669.1, WP_028299347.1, WP_051227794.1, WP_028299331.1